Organism: Roseateles toxinivorans. Proteins placed by automatic annotation (unreviewed entries).

Member: tRNA (guanine(46)-N(7))-methyltransferase (EC 2.1.1.33). Genes: trmB (DES47_11941, A0A4R6QA61)
  guanosine(46) in tRNA + S-adenosyl-L-methionine = N(7)-methylguanosine(46) in tRNA + S-adenosyl-L-homocysteine [RHEA:42708]

Pathway: N(7)-methylguanine-tRNA biosynthesis (trna modification) in Roseateles toxinivorans.
